Heparin biosynthesis in Sapayoa aenigma

Class: Glycan metabolism. Proteins placed by automatic annotation (unreviewed entries).

Member: heparosan-N-sulfate-glucuronate 5-epimerase (EC 5.1.3.17). Genes: Glce (SAPAEN_R06350, A0A7K7SMN1)
  [heparosan-N-sulfate](n) = [heparan-N-sulfate](n) [RHEA:20197]
Member: [heparan sulfate]-glucosamine N-sulfotransferase (EC 2.8.2.8). Genes: Ndst1 (SAPAEN_R09057, A0A7K7SR40)
  alpha-D-glucosaminyl-[heparan sulfate](n) + 3'-phosphoadenylyl sulfate = N-sulfo-alpha-D-glucosaminyl-[heparan sulfate](n) + adenosine 3',5'-bisphosphate + 2 H(+) [RHEA:21980]
Other members. Genes: Ndst4 (SAPAEN_R12244, A0A7K7SZH4), Ndst2 (SAPAEN_R12305, A0A7K7T0E3), Ndst3 (SAPAEN_R08232, A0A7K7TBB5)
